A KEGG organism pathway
Organism: Pseudogemmobacter blasticus (Prokaryotes > Bacteria > Alphaproteobacteria > Pseudogemmobacter)
Projected from a reference pathway through KEGG orthologs, so not all of it need apply to this organism.

[Genes]
B6K69_03980: D-alanine--D-alanine ligase [K01921; EC 6.3.2.4]
B6K69_03365: alanine racemase [K01775; EC 5.1.1.1]
B6K69_15645: UDP-N-acetylmuramoyl-tripeptide--D-alanyl-D-alanine ligase [K01929; EC 6.3.2.10]
B6K69_15650: phospho-N-acetylmuramoyl-pentapeptide-transferase [K01000; EC 2.7.8.13]
B6K69_04005: UDP-N-acetylglucosamine--N-acetylmuramyl-(pentapeptide) pyrophosphoryl-undecaprenol N-acetylglucosamine transferase [K02563; EC 2.4.1.227]

This pathway is Vancomycin resistance - Pseudogemmobacter blasticus.
KEGG pathway rbl01502
Class: Human Diseases > Drug resistance: antimicrobial
